# Folate transport and metabolism - Vibrio tubiashii
KEGG pathway vtu04981
Organism: Vibrio tubiashii (Prokaryotes > Bacteria > other Gammaproteobacteria > Vibrio)
Genes are placed on KEGG's reference pathway by orthology. The organism may not use every step.
Only part of this genome's gene assignments is listed here.
Class: Organismal Systems > Digestive system

Genes
- IX91_01990: diacylglycerol kinase [K00287; EC 1.5.1.3]
- IX91_01540: methionine synthase [K00548; EC 2.1.1.13]
- IX91_02680: thymidylate synthase [K00560; EC 2.1.1.45]
- IX91_06610: serine hydroxymethyltransferase [K00600; EC 2.1.2.1]
- glyA (IX91_11670): serine hydroxymethyltransferase [K00600; EC 2.1.2.1]
- glyA (IX91_17675): serine hydroxymethyltransferase [K00600; EC 2.1.2.1]
- IX91_24660: serine hydroxymethyltransferase [K00600; EC 2.1.2.1]
- IX91_12915: 5-formyltetrahydrofolate cyclo-ligase [K01934; EC 6.3.3.2]
